Coenzyme A biosynthesis in Candidatus Accumulibacter aalborgensis

Class: Cofactor biosynthesis. Proteins placed by automatic annotation (unreviewed entries).

Sub-pathway: CoA from (R)-pantothenate
Step 1 of 5: pantothenate kinase (EC 2.7.1.33). Genes: coaX (ACCAA_890015, A0A1A8XYV6)
  (R)-pantothenate + ATP = (R)-4'-phosphopantothenate + ADP + H(+) [RHEA:16373]
Step 3 of 5: phosphopantothenoylcysteine decarboxylase (EC 4.1.1.36); phosphopantothenate--cysteine ligase (CTP) (EC 6.3.2.5). Genes: dfp (ACCAA_130190, A0A1A8XGH5)
  N-[(R)-4-phosphopantothenoyl]-L-cysteine + H(+) = (R)-4'-phosphopantetheine + CO2 [RHEA:16793]
  (R)-4'-phosphopantothenate + L-cysteine + CTP = N-[(R)-4-phosphopantothenoyl]-L-cysteine + CMP + diphosphate + H(+) [RHEA:19397]
Step 4 of 5: pantetheine-phosphate adenylyltransferase (EC 2.7.7.3). Genes: coaD (ACCAA_720002, A0A1A8XXR8)
  (R)-4'-phosphopantetheine + ATP + H(+) = 3'-dephospho-CoA + diphosphate [RHEA:19801]
Step 5 of 5: dephospho-CoA kinase (EC 2.7.1.24). Genes: coaE (ACCAA_670103, A0A1A8XX46)
  3'-dephospho-CoA + ATP = ADP + CoA + H(+) [RHEA:18245]
